One subsystem of EMBL GEMs Thioalkalivibrio sulfidiphilus HL EbGr7 HL EbGR7, a genome-scale metabolic model of Thioalkalivibrio sulfidiphilus HL EbGr7 HL EbGR7: 8 reactions and 1 gene.
The model file names no subsystems; reactions are grouped by the subsystem or pathway that their identifiers have in BiGG, VMH, KEGG or MetaCyc, so a group may be only a fragment of its pathway.

1. Palmitoyl CoA desaturase  n C160CoA   n C161CoA, EC 1.14.19.1
   H+ + NADPH + O2 + Palmitoyl-CoA (n-C16:0CoA) -> 2 H2O + Hexadecenoyl-CoA (n-C16:1CoA) + NADP+  (cytosol)
   Genes: WP_012638178.1

2. Stearoyl CoA desaturase  n C180CoA   n C181CoA, EC 1.14.19.1
   H+ + NADPH + O2 + Stearoyl-CoA (n-C18:0CoA) -> 2 H2O + NADP+ + Octadecenoyl-CoA (n-C18:1CoA)  (cytosol)
   Genes: WP_012638178.1

3. FAO10
   ATP + 9 CoA + 7 FAD + 8 H2O + 8 NAD+ + Octadecenoate (n-C18:1) -> 9 Acetyl-CoA + AMP + 7 FADH2 + 8 H+ + 8 NADH + Diphosphate  (cytosol)

4. FAO11
   ATP + 8 CoA + 6 FAD + 7 H2O + Hexadecenoate (n-C16:1) + 7 NAD+ -> 8 Acetyl-CoA + AMP + 6 FADH2 + 7 H+ + 7 NADH + Diphosphate  (cytosol)

5. PLCD
   H2O + Phosphatidyl 1D myo inositol -> 1,2-Diacyl-sn-glycerol (dihexadecanoyl, n-C16:0) + H+ + 1D-myo-Inositol 1-phosphate  (cytosol)

6. PLIPA1E160, EC 3.1.1.32
   H2O + Phosphatidylethanolamine (dihexadecanoyl, n-C16:0) -> 2-Acyl-sn-glycero-3-phosphoethanolamine (n-C16:0) + H+ + Hexadecanoate (n-C16:0)  (cytosol)

7. PLIPA1E180, EC 3.1.1.32
   H2O + Phosphatidylethanolamine (dioctadecanoyl, n-C18:0) -> 2-Acyl-sn-glycero-3-phosphoethanolamine (n-C18:0) + H+ + Octadecanoate (n-C18:0)  (cytosol)

8. Fatty acid oxidation (octadecanoate)
   ATP + 9 CoA + 8 FAD + 8 H2O + 8 NAD+ + Octadecanoate (n-C18:0) -> 9 Acetyl-CoA + AMP + 8 FADH2 + 8 H+ + 8 NADH + Diphosphate  (cytosol)

Subsystem: Fatty Acid Metabolism